Organism: Robbsia andropogonis. Proteins placed by automatic annotation (unreviewed entries).

Member: preQ1 synthase (EC 1.7.1.13). Genes: queF (WM40_00695, A0A0F5K5I8)
  7-aminomethyl-7-carbaguanine + 2 NADP(+) = 7-cyano-7-carbaguanine + 2 NADPH + 3 H(+) [RHEA:13409]
Member: tRNA-guanosine(34) preQ1 transglycosylase (EC 2.4.2.29). Genes: tgt (WM40_13630, A0A0F5JZF8)
  7-aminomethyl-7-carbaguanine + guanosine(34) in tRNA = 7-aminomethyl-7-carbaguanosine(34) in tRNA + guanine [RHEA:24104]
Member: S-adenosylmethionine:tRNA ribosyltransferase-isomerase (EC 2.4.99.17). Genes: queA (WM40_13635, A0A0F5JZL0)
  7-aminomethyl-7-carbaguanosine(34) in tRNA + S-adenosyl-L-methionine = epoxyqueuosine(34) in tRNA + adenine + L-methionine + 2 H(+) [RHEA:32155]

Pathway: tRNA-queuosine biosynthesis (trna modification) in Robbsia andropogonis.
